phaeogem Laminaria digitata MALE: Ac/N-end rule pathway
Organism: Laminaria digitata
21 reactions and 54 genes.

1. RXN-17850
   an N-terminal-L-methionyl-L-asparaginyl-[protein] + acetyl-CoA → an N-terminal-Nα-acetyl-L-methionyl-L-asparaginyl-[protein] + CoA + H+  (cytosol)
   Genes: (L_digitata_M_contig7054_1_1) or (L_digitata_M_contig18895_1_1)

2. RXN-17851
   an N-terminal-L-methionyl-L-glutaminyl-[protein] + acetyl-CoA → an N-terminal Nα-acetyl-L-methionyl-L-glutaminyl-[protein] + CoA + H+  (cytosol)
   Genes: (L_digitata_M_contig7054_1_1) or (L_digitata_M_contig18895_1_1)

3. RXN-17852
   an N-terminal-L-methionyl-L-aspartyl-[protein] + acetyl-CoA → an N-terminal-Nα-acetyl-L-methionyl-L-aspartyl-[protein] + CoA + H+  (cytosol)
   Genes: (L_digitata_M_contig7054_1_1) or (L_digitata_M_contig18895_1_1)

4. RXN-17853
   an N-terminal-L-methionyl-L-glutamyl-[protein] + acetyl-CoA → an N-terminal Nα-acetyl-L-methionyl-L-glutamyl-[protein] + CoA + H+  (cytosol)
   Genes: (L_digitata_M_contig7054_1_1) or (L_digitata_M_contig18895_1_1)

5. RXN-17854
   acetyl-CoA + an N-terminal-L-methionyl-L-leucyl-[protein] → H+ + an N-terminal Nα-acetyl-L-methionyl-L-leucyl-[protein] + CoA  (cytosol)
   Genes: (L_digitata_M_contig11882_4_1) or (L_digitata_M_contig26365_2_1) or (L_digitata_M_contig61254_2_1 and L_digitata_M_contig38835_1_1) or (L_digitata_M_contig5259_1_1) or (L_digitata_M_contig14944_1_2) or (L_digitata_M_contig53198_2_1) or (L_digitata_M_contig49554_1_1 and L_digitata_M_contig4052_3_1 and L_digitata_M_contig77925_2_1 and L_digitata_M_contig69487_1_1 and L_digitata_M_contig49554_3_1)

6. RXN-17855
   acetyl-CoA + an N-terminal-L-methionyl-L-isoleucyl-[protein] → an N-terminal Nα-acetyl-L-methionyl-L-isoleucyl-[protein] + CoA + H+  (cytosol)
   Genes: (L_digitata_M_contig61254_2_1 and L_digitata_M_contig38835_1_1) or (L_digitata_M_contig14944_1_2) or (L_digitata_M_contig26365_2_1) or (L_digitata_M_contig5259_1_1)

7. RXN-17856
   acetyl-CoA + an N-terminal-L-methionyl-L-phenylalanyl-[protein] → an N-terminal Nα-acetyl-L-methionyl-L-phenylalanyl-[protein] + CoA + H+  (cytosol)
   Genes: (L_digitata_M_contig11882_4_1) or (L_digitata_M_contig61254_2_1 and L_digitata_M_contig38835_1_1) or (L_digitata_M_contig5259_1_1) or (L_digitata_M_contig14944_1_2) or (L_digitata_M_contig53198_2_1) or (L_digitata_M_contig26365_2_1) or (L_digitata_M_contig49554_1_1 and L_digitata_M_contig4052_3_1 and L_digitata_M_contig77925_2_1 and L_digitata_M_contig69487_1_1 and L_digitata_M_contig49554_3_1)

8. RXN-17857
   acetyl-CoA + an N-terminal-L-methionyl-L-tryptophyl-[protein] → an N-terminal Nα-acetyl-L-methionyl-L-tryptophyl-[protein] + CoA + H+  (cytosol)
   Genes: (L_digitata_M_contig61254_2_1 and L_digitata_M_contig38835_1_1) or (L_digitata_M_contig5259_1_1) or (L_digitata_M_contig14944_1_2) or (L_digitata_M_contig26365_2_1)

9. RXN-17858
   acetyl-CoA + an N-terminal-L-methionyl-L-tyrosyl-[protein] → CoA + H+ + an N-terminal Nα-acetyl-L-methionyl-L-tyrosyl-[protein]  (cytosol)
   Genes: (L_digitata_M_contig11882_4_1) or (L_digitata_M_contig26365_2_1) or (L_digitata_M_contig61254_2_1 and L_digitata_M_contig38835_1_1) or (L_digitata_M_contig5259_1_1) or (L_digitata_M_contig14944_1_2) or (L_digitata_M_contig53198_2_1) or (L_digitata_M_contig49554_1_1 and L_digitata_M_contig4052_3_1 and L_digitata_M_contig77925_2_1 and L_digitata_M_contig69487_1_1 and L_digitata_M_contig49554_3_1)

10. RXN-17873
   an N-terminal-L-methionyl-L-alanyl-[protein] + H2O → an N-terminal L-alanyl-[protein] + L-methionine  (cytosol)
   Genes: (L_digitata_M_contig3937_2_2) or (L_digitata_M_contig17357_2_1) or (L_digitata_M_contig39839_3_1) or (L_digitata_M_contig515_1_1) or (L_digitata_M_contig80539_1_1) or (L_digitata_M_contig18298_1_1) or (L_digitata_M_contig2975_2_1) or (L_digitata_M_contig28071_1_1) or (L_digitata_M_contig92959_1_1 and L_digitata_M_contig12361_2_1 and L_digitata_M_contig140768_1_1 and L_digitata_M_contig34065_1_1 and L_digitata_M_contig72181_1_1 and L_digitata_M_contig57882_1_1 and L_digitata_M_contig113695_2_1 and L_digitata_M_contig48385_1_1 and L_digitata_M_contig140098_1_1 and L_digitata_M_contig71178_1_1 and L_digitata_M_contig110287_1_1 and L_digitata_M_contig143322_1_1 and L_digitata_M_contig123915_2_1 and L_digitata_M_contig141656_1_1 and L_digitata_M_contig101361_1_1 and L_digitata_M_contig127254_1_1) or (L_digitata_M_contig47363_1_2) or (L_digitata_M_contig39662_2_1) or (L_digitata_M_contig6609_1_1) or (L_digitata_M_contig7806_1_1) or (L_digitata_M_contig39839_3_1 and L_digitata_M_contig52836_1_1) or (L_digitata_M_contig21590_2_1 and L_digitata_M_contig151383_1_1 and L_digitata_M_contig7806_1_1) or (L_digitata_M_contig48385_1_1) or (L_digitata_M_contig122098_1_1 and L_digitata_M_contig16620_5_1 and L_digitata_M_contig39662_2_1 and L_digitata_M_contig515_1_1) or (L_digitata_M_contig12361_2_1) or (L_digitata_M_contig151383_1_1 and L_digitata_M_contig21590_2_1) or (L_digitata_M_contig122098_1_1) or (L_digitata_M_contig47363_1_2 and L_digitata_M_contig17357_2_1 and L_digitata_M_contig625_6_2 and L_digitata_M_contig13967_1_1) or (L_digitata_M_contig26504_1_1 and L_digitata_M_contig2975_2_1 and L_digitata_M_contig23022_2_1) or (L_digitata_M_contig16620_5_1 and L_digitata_M_contig122098_1_1) or (L_digitata_M_contig123915_2_1 and L_digitata_M_contig127254_1_1) or (L_digitata_M_contig91937_2_1) or (L_digitata_M_contig92959_1_1 and L_digitata_M_contig140768_1_1 and L_digitata_M_contig34065_1_1 and L_digitata_M_contig72181_1_1 and L_digitata_M_contig57882_1_1 and L_digitata_M_contig113695_2_1 and L_digitata_M_contig48385_1_1 and L_digitata_M_contig140098_1_1 and L_digitata_M_contig110287_1_1 and L_digitata_M_contig71178_1_1 and L_digitata_M_contig143322_1_1 and L_digitata_M_contig123915_2_1 and L_digitata_M_contig141656_1_1 and L_digitata_M_contig101361_1_1 and L_digitata_M_contig127254_1_1) or (L_digitata_M_contig28126_1_1) or (L_digitata_M_contig21590_2_1) or (L_digitata_M_contig13967_1_1) or (L_digitata_M_contig47363_1_2 and L_digitata_M_contig17357_2_1 and L_digitata_M_contig625_6_2)

11. RXN-17860
   acetyl-CoA + an N-terminal L-alanyl-[protein] → an N-terminal N-acetyl-L-alanyl-[protein] + CoA + H+  (cytosol)
   Genes: (L_digitata_M_contig13449_2_1) or (L_digitata_M_contig14944_1_2)

12. RXN-17874
   H2O + an N-terminal-L-methionyl-L-cysteinyl-[protein] → L-methionine + an N-terminal L-cysteinyl-[protein]  (cytosol)
   Genes: (L_digitata_M_contig17357_2_1) or (L_digitata_M_contig3937_2_2) or (L_digitata_M_contig18298_1_1) or (L_digitata_M_contig515_1_1) or (L_digitata_M_contig80539_1_1) or (L_digitata_M_contig12361_2_1) or (L_digitata_M_contig28126_1_1) or (L_digitata_M_contig2975_2_1) or (L_digitata_M_contig6609_1_1) or (L_digitata_M_contig21590_2_1 and L_digitata_M_contig151383_1_1 and L_digitata_M_contig7806_1_1) or (L_digitata_M_contig28071_1_1) or (L_digitata_M_contig39839_3_1 and L_digitata_M_contig52836_1_1) or (L_digitata_M_contig92959_1_1 and L_digitata_M_contig12361_2_1 and L_digitata_M_contig140768_1_1 and L_digitata_M_contig34065_1_1 and L_digitata_M_contig72181_1_1 and L_digitata_M_contig57882_1_1 and L_digitata_M_contig113695_2_1 and L_digitata_M_contig48385_1_1 and L_digitata_M_contig140098_1_1 and L_digitata_M_contig71178_1_1 and L_digitata_M_contig110287_1_1 and L_digitata_M_contig143322_1_1 and L_digitata_M_contig123915_2_1 and L_digitata_M_contig141656_1_1 and L_digitata_M_contig101361_1_1 and L_digitata_M_contig127254_1_1) or (L_digitata_M_contig47363_1_2 and L_digitata_M_contig17357_2_1 and L_digitata_M_contig625_6_2 and L_digitata_M_contig13967_1_1) or (L_digitata_M_contig122098_1_1 and L_digitata_M_contig16620_5_1 and L_digitata_M_contig39662_2_1 and L_digitata_M_contig515_1_1) or (L_digitata_M_contig92959_1_1 and L_digitata_M_contig140768_1_1 and L_digitata_M_contig34065_1_1 and L_digitata_M_contig72181_1_1 and L_digitata_M_contig57882_1_1 and L_digitata_M_contig113695_2_1 and L_digitata_M_contig48385_1_1 and L_digitata_M_contig140098_1_1 and L_digitata_M_contig110287_1_1 and L_digitata_M_contig71178_1_1 and L_digitata_M_contig143322_1_1 and L_digitata_M_contig123915_2_1 and L_digitata_M_contig141656_1_1 and L_digitata_M_contig101361_1_1 and L_digitata_M_contig127254_1_1) or (L_digitata_M_contig7806_1_1) or (L_digitata_M_contig39839_3_1) or (L_digitata_M_contig47363_1_2) or (L_digitata_M_contig16620_5_1 and L_digitata_M_contig122098_1_1) or (L_digitata_M_contig39662_2_1) or (L_digitata_M_contig21590_2_1) or (L_digitata_M_contig13967_1_1) or (L_digitata_M_contig91937_2_1) or (L_digitata_M_contig122098_1_1) or (L_digitata_M_contig48385_1_1) or (L_digitata_M_contig151383_1_1 and L_digitata_M_contig21590_2_1) or (L_digitata_M_contig26504_1_1 and L_digitata_M_contig2975_2_1 and L_digitata_M_contig23022_2_1) or (L_digitata_M_contig47363_1_2 and L_digitata_M_contig17357_2_1 and L_digitata_M_contig625_6_2) or (L_digitata_M_contig123915_2_1 and L_digitata_M_contig127254_1_1)

13. RXN-17861
   acetyl-CoA + an N-terminal L-cysteinyl-[protein] → an N-terminal Nα-acetyl-L-cysteinyl-[protein] + CoA + H+  (cytosol)
   Genes: (L_digitata_M_contig14944_1_2) or (L_digitata_M_contig13449_2_1)

14. RXN-17875
   an N-terminal-L-methionyl-glycyl-[protein] + H2O → an N-terminal glycyl-[protein] + L-methionine  (cytosol)
   Genes: (L_digitata_M_contig12361_2_1) or (L_digitata_M_contig18298_1_1) or (L_digitata_M_contig2975_2_1) or (L_digitata_M_contig17357_2_1) or (L_digitata_M_contig151383_1_1 and L_digitata_M_contig21590_2_1) or (L_digitata_M_contig39839_3_1) or (L_digitata_M_contig122098_1_1) or (L_digitata_M_contig28071_1_1) or (L_digitata_M_contig122098_1_1 and L_digitata_M_contig16620_5_1 and L_digitata_M_contig39662_2_1 and L_digitata_M_contig515_1_1) or (L_digitata_M_contig3937_2_2) or (L_digitata_M_contig21590_2_1 and L_digitata_M_contig151383_1_1 and L_digitata_M_contig7806_1_1) or (L_digitata_M_contig47363_1_2 and L_digitata_M_contig17357_2_1 and L_digitata_M_contig625_6_2 and L_digitata_M_contig13967_1_1) or (L_digitata_M_contig26504_1_1 and L_digitata_M_contig2975_2_1 and L_digitata_M_contig23022_2_1) or (L_digitata_M_contig16620_5_1 and L_digitata_M_contig122098_1_1) or (L_digitata_M_contig123915_2_1 and L_digitata_M_contig127254_1_1) or (L_digitata_M_contig80539_1_1) or (L_digitata_M_contig47363_1_2) or (L_digitata_M_contig91937_2_1) or (L_digitata_M_contig7806_1_1) or (L_digitata_M_contig92959_1_1 and L_digitata_M_contig140768_1_1 and L_digitata_M_contig34065_1_1 and L_digitata_M_contig72181_1_1 and L_digitata_M_contig57882_1_1 and L_digitata_M_contig113695_2_1 and L_digitata_M_contig48385_1_1 and L_digitata_M_contig140098_1_1 and L_digitata_M_contig110287_1_1 and L_digitata_M_contig71178_1_1 and L_digitata_M_contig143322_1_1 and L_digitata_M_contig123915_2_1 and L_digitata_M_contig141656_1_1 and L_digitata_M_contig101361_1_1 and L_digitata_M_contig127254_1_1) or (L_digitata_M_contig515_1_1) or (L_digitata_M_contig6609_1_1) or (L_digitata_M_contig39839_3_1 and L_digitata_M_contig52836_1_1) or (L_digitata_M_contig92959_1_1 and L_digitata_M_contig12361_2_1 and L_digitata_M_contig140768_1_1 and L_digitata_M_contig34065_1_1 and L_digitata_M_contig72181_1_1 and L_digitata_M_contig57882_1_1 and L_digitata_M_contig113695_2_1 and L_digitata_M_contig48385_1_1 and L_digitata_M_contig140098_1_1 and L_digitata_M_contig71178_1_1 and L_digitata_M_contig110287_1_1 and L_digitata_M_contig143322_1_1 and L_digitata_M_contig123915_2_1 and L_digitata_M_contig141656_1_1 and L_digitata_M_contig101361_1_1 and L_digitata_M_contig127254_1_1) or (L_digitata_M_contig39662_2_1) or (L_digitata_M_contig28126_1_1) or (L_digitata_M_contig21590_2_1) or (L_digitata_M_contig13967_1_1) or (L_digitata_M_contig48385_1_1) or (L_digitata_M_contig47363_1_2 and L_digitata_M_contig17357_2_1 and L_digitata_M_contig625_6_2)

15. RXN-17862
   acetyl-CoA + an N-terminal glycyl-[protein] → an N-terminal Nα-acetyl-glycyl-[protein] + CoA + H+  (cytosol)
   Genes: (L_digitata_M_contig14944_1_2) or (L_digitata_M_contig13449_2_1)

16. RXN-17876
   an N-terminal-L-methionyl-L-seryl-[protein] + H2O → L-methionine + an N-terminal L-seryl-[protein]  (cytosol)
   Genes: (L_digitata_M_contig3937_2_2) or (L_digitata_M_contig18298_1_1) or (L_digitata_M_contig21590_2_1 and L_digitata_M_contig151383_1_1 and L_digitata_M_contig7806_1_1) or (L_digitata_M_contig47363_1_2 and L_digitata_M_contig17357_2_1 and L_digitata_M_contig625_6_2 and L_digitata_M_contig13967_1_1) or (L_digitata_M_contig26504_1_1 and L_digitata_M_contig2975_2_1 and L_digitata_M_contig23022_2_1) or (L_digitata_M_contig122098_1_1 and L_digitata_M_contig16620_5_1 and L_digitata_M_contig39662_2_1 and L_digitata_M_contig515_1_1) or (L_digitata_M_contig16620_5_1 and L_digitata_M_contig122098_1_1) or (L_digitata_M_contig17357_2_1) or (L_digitata_M_contig28071_1_1) or (L_digitata_M_contig6609_1_1) or (L_digitata_M_contig12361_2_1) or (L_digitata_M_contig7806_1_1) or (L_digitata_M_contig92959_1_1 and L_digitata_M_contig140768_1_1 and L_digitata_M_contig34065_1_1 and L_digitata_M_contig72181_1_1 and L_digitata_M_contig57882_1_1 and L_digitata_M_contig113695_2_1 and L_digitata_M_contig48385_1_1 and L_digitata_M_contig140098_1_1 and L_digitata_M_contig110287_1_1 and L_digitata_M_contig71178_1_1 and L_digitata_M_contig143322_1_1 and L_digitata_M_contig123915_2_1 and L_digitata_M_contig141656_1_1 and L_digitata_M_contig101361_1_1 and L_digitata_M_contig127254_1_1) or (L_digitata_M_contig2975_2_1) or (L_digitata_M_contig515_1_1) or (L_digitata_M_contig92959_1_1 and L_digitata_M_contig12361_2_1 and L_digitata_M_contig140768_1_1 and L_digitata_M_contig34065_1_1 and L_digitata_M_contig72181_1_1 and L_digitata_M_contig57882_1_1 and L_digitata_M_contig113695_2_1 and L_digitata_M_contig48385_1_1 and L_digitata_M_contig140098_1_1 and L_digitata_M_contig71178_1_1 and L_digitata_M_contig110287_1_1 and L_digitata_M_contig143322_1_1 and L_digitata_M_contig123915_2_1 and L_digitata_M_contig141656_1_1 and L_digitata_M_contig101361_1_1 and L_digitata_M_contig127254_1_1) or (L_digitata_M_contig47363_1_2 and L_digitata_M_contig17357_2_1 and L_digitata_M_contig625_6_2) or (L_digitata_M_contig39839_3_1) or (L_digitata_M_contig80539_1_1) or (L_digitata_M_contig47363_1_2) or (L_digitata_M_contig39662_2_1) or (L_digitata_M_contig39839_3_1 and L_digitata_M_contig52836_1_1) or (L_digitata_M_contig48385_1_1) or (L_digitata_M_contig151383_1_1 and L_digitata_M_contig21590_2_1) or (L_digitata_M_contig122098_1_1) or (L_digitata_M_contig123915_2_1 and L_digitata_M_contig127254_1_1) or (L_digitata_M_contig91937_2_1) or (L_digitata_M_contig28126_1_1) or (L_digitata_M_contig21590_2_1) or (L_digitata_M_contig13967_1_1)

17. RXN-17863
   acetyl-CoA + an N-terminal L-seryl-[protein] → an N-terminal Nα-acetyl-L-seryl-[protein] + CoA + H+  (cytosol)
   Genes: (L_digitata_M_contig13449_2_1) or (L_digitata_M_contig14944_1_2)

18. RXN-17877
   an N-terminal-L-methionyl-L-threonyl-[protein] + H2O → an N-terminal L-threonyl-[protein] + L-methionine  (cytosol)
   Genes: (L_digitata_M_contig12361_2_1) or (L_digitata_M_contig18298_1_1) or (L_digitata_M_contig2975_2_1) or (L_digitata_M_contig17357_2_1) or (L_digitata_M_contig151383_1_1 and L_digitata_M_contig21590_2_1) or (L_digitata_M_contig39839_3_1) or (L_digitata_M_contig122098_1_1) or (L_digitata_M_contig28071_1_1) or (L_digitata_M_contig122098_1_1 and L_digitata_M_contig16620_5_1 and L_digitata_M_contig39662_2_1 and L_digitata_M_contig515_1_1) or (L_digitata_M_contig3937_2_2) or (L_digitata_M_contig21590_2_1 and L_digitata_M_contig151383_1_1 and L_digitata_M_contig7806_1_1) or (L_digitata_M_contig47363_1_2 and L_digitata_M_contig17357_2_1 and L_digitata_M_contig625_6_2 and L_digitata_M_contig13967_1_1) or (L_digitata_M_contig26504_1_1 and L_digitata_M_contig2975_2_1 and L_digitata_M_contig23022_2_1) or (L_digitata_M_contig16620_5_1 and L_digitata_M_contig122098_1_1) or (L_digitata_M_contig515_1_1) or (L_digitata_M_contig92959_1_1 and L_digitata_M_contig12361_2_1 and L_digitata_M_contig140768_1_1 and L_digitata_M_contig34065_1_1 and L_digitata_M_contig72181_1_1 and L_digitata_M_contig57882_1_1 and L_digitata_M_contig113695_2_1 and L_digitata_M_contig48385_1_1 and L_digitata_M_contig140098_1_1 and L_digitata_M_contig71178_1_1 and L_digitata_M_contig110287_1_1 and L_digitata_M_contig143322_1_1 and L_digitata_M_contig123915_2_1 and L_digitata_M_contig141656_1_1 and L_digitata_M_contig101361_1_1 and L_digitata_M_contig127254_1_1) or (L_digitata_M_contig39662_2_1) or (L_digitata_M_contig47363_1_2) or (L_digitata_M_contig7806_1_1) or (L_digitata_M_contig39839_3_1 and L_digitata_M_contig52836_1_1) or (L_digitata_M_contig6609_1_1) or (L_digitata_M_contig92959_1_1 and L_digitata_M_contig140768_1_1 and L_digitata_M_contig34065_1_1 and L_digitata_M_contig72181_1_1 and L_digitata_M_contig57882_1_1 and L_digitata_M_contig113695_2_1 and L_digitata_M_contig48385_1_1 and L_digitata_M_contig140098_1_1 and L_digitata_M_contig110287_1_1 and L_digitata_M_contig71178_1_1 and L_digitata_M_contig143322_1_1 and L_digitata_M_contig123915_2_1 and L_digitata_M_contig141656_1_1 and L_digitata_M_contig101361_1_1 and L_digitata_M_contig127254_1_1) or (L_digitata_M_contig123915_2_1 and L_digitata_M_contig127254_1_1) or (L_digitata_M_contig80539_1_1) or (L_digitata_M_contig91937_2_1) or (L_digitata_M_contig28126_1_1) or (L_digitata_M_contig21590_2_1) or (L_digitata_M_contig13967_1_1) or (L_digitata_M_contig48385_1_1) or (L_digitata_M_contig47363_1_2 and L_digitata_M_contig17357_2_1 and L_digitata_M_contig625_6_2)

19. RXN-17864
   acetyl-CoA + an N-terminal L-threonyl-[protein] → an N-terminal Nα-acetyl-L-threonyl-[protein] + CoA + H+  (cytosol)
   Genes: (L_digitata_M_contig14944_1_2) or (L_digitata_M_contig13449_2_1)

20. RXN-17878
   an N-terminal-L-methionyl-L-valyl-[protein] + H2O → an N-terminal L-valyl-[protein] + L-methionine  (cytosol)
   Genes: (L_digitata_M_contig3937_2_2) or (L_digitata_M_contig17357_2_1) or (L_digitata_M_contig39839_3_1) or (L_digitata_M_contig515_1_1) or (L_digitata_M_contig80539_1_1) or (L_digitata_M_contig18298_1_1) or (L_digitata_M_contig2975_2_1) or (L_digitata_M_contig28071_1_1) or (L_digitata_M_contig92959_1_1 and L_digitata_M_contig12361_2_1 and L_digitata_M_contig140768_1_1 and L_digitata_M_contig34065_1_1 and L_digitata_M_contig72181_1_1 and L_digitata_M_contig57882_1_1 and L_digitata_M_contig113695_2_1 and L_digitata_M_contig48385_1_1 and L_digitata_M_contig140098_1_1 and L_digitata_M_contig71178_1_1 and L_digitata_M_contig110287_1_1 and L_digitata_M_contig143322_1_1 and L_digitata_M_contig123915_2_1 and L_digitata_M_contig141656_1_1 and L_digitata_M_contig101361_1_1 and L_digitata_M_contig127254_1_1) or (L_digitata_M_contig47363_1_2) or (L_digitata_M_contig39662_2_1) or (L_digitata_M_contig6609_1_1) or (L_digitata_M_contig7806_1_1) or (L_digitata_M_contig39839_3_1 and L_digitata_M_contig52836_1_1) or (L_digitata_M_contig21590_2_1 and L_digitata_M_contig151383_1_1 and L_digitata_M_contig7806_1_1) or (L_digitata_M_contig48385_1_1) or (L_digitata_M_contig122098_1_1 and L_digitata_M_contig16620_5_1 and L_digitata_M_contig39662_2_1 and L_digitata_M_contig515_1_1) or (L_digitata_M_contig12361_2_1) or (L_digitata_M_contig151383_1_1 and L_digitata_M_contig21590_2_1) or (L_digitata_M_contig122098_1_1) or (L_digitata_M_contig16620_5_1 and L_digitata_M_contig122098_1_1) or (L_digitata_M_contig47363_1_2 and L_digitata_M_contig17357_2_1 and L_digitata_M_contig625_6_2 and L_digitata_M_contig13967_1_1) or (L_digitata_M_contig26504_1_1 and L_digitata_M_contig2975_2_1 and L_digitata_M_contig23022_2_1) or (L_digitata_M_contig92959_1_1 and L_digitata_M_contig140768_1_1 and L_digitata_M_contig34065_1_1 and L_digitata_M_contig72181_1_1 and L_digitata_M_contig57882_1_1 and L_digitata_M_contig113695_2_1 and L_digitata_M_contig48385_1_1 and L_digitata_M_contig140098_1_1 and L_digitata_M_contig110287_1_1 and L_digitata_M_contig71178_1_1 and L_digitata_M_contig143322_1_1 and L_digitata_M_contig123915_2_1 and L_digitata_M_contig141656_1_1 and L_digitata_M_contig101361_1_1 and L_digitata_M_contig127254_1_1) or (L_digitata_M_contig123915_2_1 and L_digitata_M_contig127254_1_1) or (L_digitata_M_contig91937_2_1) or (L_digitata_M_contig28126_1_1) or (L_digitata_M_contig21590_2_1) or (L_digitata_M_contig13967_1_1) or (L_digitata_M_contig47363_1_2 and L_digitata_M_contig17357_2_1 and L_digitata_M_contig625_6_2)

21. RXN-17859
   acetyl-CoA + an N-terminal L-valyl-[protein] → an N-terminal Nα-acetyl-L-valyl-[protein] + CoA + H+  (cytosol)
   Genes: (L_digitata_M_contig14944_1_2) or (L_digitata_M_contig13449_2_1)